THM16 targets
Solanum lycopersicum, PlantRegMap

Transcription factor gene: Solyc11g011050.1
Product: myb-related transcription factor
Method: promoter scan with the factor's binding motif, no further support

Genes with the motif in their promoter (663):
Solyc06g082410.1, Solyc01g080560.1, Solyc05g009040.2, Solyc02g093830.2, Solyc01g066460.2, Solyc10g075170.1, Solyc03g112870.2, Solyc10g080420.1, Solyc05g005320.1, Solyc02g071720.2, Solyc06g005810.2, Solyc12g042940.1, Solyc06g076070.1, Solyc07g019540.1, Solyc06g048820.1, p69d, Solyc06g018100.2, Solyc02g084520.2, Solyc02g087130.2, Solyc06g083440.2, Solyc12g019320.1, Solyc05g056270.2, Solyc04g005820.2, Solyc12g019820.1, Solyc02g079740.1,
Solyc05g012510.2, Solyc04g018120.1, Solyc11g065780.1, Solyc08g074820.1, Solyc02g010630.1, Solyc07g064640.2, Solyc02g068640.2, Solyc11g072550.1, Solyc07g005060.2, Solyc04g049770.2, Solyc04g049550.2, Solyc05g023890.1, Solyc08g068690.1, Solyc05g016200.1, Solyc03g007410.2, Solyc06g065260.2, Solyc02g014740.1, Solyc03g110940.2, Solyc11g007130.1, Solyc03g120660.2, Solyc06g016800.1, Solyc05g012190.2, Solyc04g016060.1, BTF3, Solyc01g016650.1,
Solyc04g080400.1, Solyc07g048030.2, Solyc02g081980.2, Solyc08g053570.1, Solyc02g081380.2, Solyc03g095580.1, Solyc08g059770.1, Solyc04g017880.1, Solyc12g013800.1, Solyc06g082770.2, Solyc03g116220.1, Solyc01g006070.2, Solyc05g056120.2, Solyc03g118240.2, Solyc08g080000.2, Solyc05g016390.2, Solyc09g010330.2, Solyc10g083920.1, Solyc01g065720.2, Solyc12g008690.1, Solyc04g017730.1, Solyc09g011340.2, Solyc11g042460.1, Solyc12g094580.1, PAL5,
Solyc10g036720.1, Solyc06g009370.2, Solyc06g069490.2, Solyc11g005320.1, Solyc07g006700.1, Solyc05g017990.2, Solyc03g093810.1, Solyc01g016830.1, Solyc12g044650.1, Solyc03g096650.1, Solyc12g039210.1, Solyc10g084590.2, Solyc02g071450.2, Solyc05g046290.2, CPA, Solyc05g023700.1, Solyc08g080560.1, Solyc03g118850.2, Solyc12g087930.1, Solyc04g005540.2, Solyc06g069900.2, Solyc03g113510.1, Solyc10g009430.2, Solyc04g016340.1, Solyc08g042090.1,
Solyc05g008910.2, Solyc05g018360.1, Solyc04g045300.1, Solyc05g053040.2, Solyc08g080500.2, Solyc07g016220.2, Solyc03g115470.2, Solyc06g072160.2, DGK1, Solyc01g111120.2, CD1, Solyc12g088510.1, Solyc04g048940.1, Solyc02g014490.2, Solyc09g090940.2, Solyc02g030260.1, ERF-H3, Solyc11g007030.1, Solyc10g045600.1, Solyc02g080490.2, Solyc11g042850.1, Solyc06g011540.2, Solyc05g006520.2, Solyc05g007760.1, Solyc01g058010.2,
Solyc07g020700.1, Solyc08g006570.2, Solyc01g108570.2, Solyc12g011310.1, Solyc04g077670.2, Solyc11g066670.1, Solyc10g047530.1, Solyc04g050700.1, Solyc02g078110.1, Solyc05g011890.1, Solyc09g055430.1, Solyc11g010340.1, Solyc03g053110.2, Solyc01g096450.2, Solyc09g060060.1, Solyc10g084420.1, Solyc12g005860.1, Solyc04g051150.2, Solyc03g031960.1, Solyc04g015160.2, Solyc06g036620.1, Solyc10g080260.1, Solyc07g065030.2, Solyc10g054610.1, Solyc01g005110.2,
Solyc01g028850.1, Solyc04g007250.1, Solyc09g075040.2, Solyc01g087170.2, Solyc05g015650.2, Solyc02g061890.1, Solyc01g005920.2, Solyc02g093270.2, Solyc08g083330.2, Solyc03g083440.2, Solyc09g031510.1, Solyc12g062810.1, Solyc11g012070.1, Solyc12g062900.1, Solyc12g098260.1, Solyc01g066300.1, Solyc04g071180.2, Solyc08g077830.1, Solyc04g054360.1, Solyc08g082310.2, Solyc01g015200.1, Solyc09g091260.2, Solyc10g080240.1, Solyc11g042680.1, Solyc08g074900.1,
Solyc06g082320.2, Solyc03g093120.2, Solyc10g047280.1, Solyc11g010420.1, Solyc04g009660.2, Solyc01g006400.2, Solyc02g068830.1, Solyc04g054990.2, Solyc03g082750.1, Solyc06g060440.1, Solyc03g026270.1, Solyc11g020960.1, Solyc06g009080.1, Solyc10g078220.1, Solyc02g076660.2, Solyc06g051720.2, Solyc05g014330.1, Solyc10g044850.1, Solyc04g014710.2, Solyc08g028730.1, Solyc11g005930.1, Solyc02g082070.2, Solyc01g088820.2, Solyc11g020560.1, Solyc04g017780.1,
Solyc08g016700.1, Solyc01g008750.1, Solyc04g010120.2, Solyc08g081630.1, Solyc08g065860.2, Solyc02g076750.1, Solyc02g094520.2, CTR4, Solyc06g008290.2, Solyc06g006100.2, Solyc07g039560.1, Solyc01g110430.2, Solyc01g098210.2, Solyc02g089850.2, Solyc09g007070.1, Solyc04g076200.2, Solyc11g011080.1, Solyc05g006960.2, Solyc11g020990.1, Solyc02g021420.2, Solyc01g087410.2, Solyc11g072520.1, Solyc06g083250.2, Solyc04g014420.2, Solyc08g074860.1,
Solyc12g009170.1, Solyc10g036690.1, Solyc01g066270.2, Solyc02g061880.1, Solyc07g052930.2, Solyc05g055470.2, Solyc01g060120.1, Solyc09g031870.2, Solyc06g075220.1, LHA1, Solyc09g059540.1, Solyc10g046820.1, Solyc01g109210.2, Solyc08g048570.1, Solyc03g119200.2, Solyc06g010230.2, Solyc07g016030.1, Solyc04g025620.1, Solyc10g050050.1, Solyc10g076230.1, Solyc01g008330.2, Solyc08g068640.2, Solyc02g026080.1, Solyc11g020210.1, Solyc12g009380.1,
Solyc06g066490.1, Solyc02g083310.2, Solyc10g054780.1, Solyc04g017940.1, DOT, Solyc05g005830.2, Solyc03g059180.2, Cel3, Solyc11g045040.1, Solyc01g111590.2, Solyc06g008240.2, Solyc12g019480.1, Solyc08g076870.1, Solyc11g017350.1, Solyc07g049700.1, GID2, Solyc01g079280.1, Solyc01g060220.1, MAPK14, Solyc08g081860.1, THT7-1, Solyc02g093950.2, Solyc02g076710.2, Solyc01g057370.1, Solyc11g069030.1,
Solyc08g060890.1, Solyc08g005050.2, Solyc04g079690.2, Solyc04g024620.1, Solyc01g103630.2, Solyc04g080630.2, Solyc02g094000.1, Solyc11g013130.1, Solyc01g009990.2, Solyc02g032580.1, Solyc05g005610.2, ARPI, Solyc10g008750.2, Solyc03g120010.2, Solyc09g015820.2, Solyc12g041930.1, Solyc12g010120.1, Solyc01g006580.2, Solyc12g038970.1, Solyc10g017560.1, Solyc01g090800.2, Solyc02g021080.1, Solyc03g111520.1, Solyc01g060240.2, Solyc07g062660.2,
Solyc05g025620.1, Solyc01g106040.2, Solyc02g085160.1, Solyc07g062240.1, Solyc06g051820.2, Solyc09g018180.1, Solyc03g062940.2, Solyc01g095340.2, Solyc12g055840.1, Solyc11g068830.1, Solyc07g007880.1, Solyc02g082620.1, Solyc07g017290.2, Solyc12g089050.1, Solyc03g093110.2, MBF1a, Solyc02g088400.2, Solyc05g006280.1, Solyc12g070110.1, Solyc08g082420.2, Solyc08g060880.1, Solyc04g017840.1, Solyc11g040110.1, Solyc03g114590.2, Solyc06g065350.2,
Solyc03g060500.1, Solyc12g044560.1, Solyc01g006850.1, Solyc09g064680.1, Solyc12g016200.1, Solyc01g067150.1, Solyc03g033560.2, Solyc03g096280.1, Solyc08g068710.1, Solyc01g105790.1, Solyc10g047470.1, Solyc04g079100.2, Solyc11g042890.1, Solyc07g064820.1, Solyc03g093080.2, Solyc09g097760.2, Solyc02g036450.2, Solyc00g009760.2, Solyc02g065680.2, Solyc11g011790.1, Solyc00g006470.1, Solyc09g031880.1, Solyc01g080520.2, Solyc02g014760.1, Solyc11g007850.1,
Solyc01g107060.2, Solyc02g014360.2, Solyc02g078320.1, Solyc10g044910.1, ACAT3, NAP1, Solyc12g008620.1, Solyc10g078240.1, Solyc03g117560.2, Solyc04g071020.1, Solyc07g020950.1, Solyc04g077090.1, Solyc05g051340.1, Solyc02g078270.2, Solyc10g036680.1, Solyc10g074980.1, Solyc01g103580.2, Solyc01g106000.2, Solyc10g018760.1, Solyc08g044400.1, Solyc03g097030.2, Solyc02g032910.1, Solyc12g096210.1, TPP3, Solyc05g052840.1,
Solyc09g011730.2, Solyc04g055260.2, Solyc04g077080.1, Solyc10g049750.1, Solyc08g081950.2, Solyc00g007190.2, Solyc02g064630.2, Solyc08g081260.1, Solyc10g009280.2, Solyc01g105230.2, Solyc04g017910.1, Solyc01g097840.2, Solyc01g108660.2, Solyc08g076100.2, CIPK6, Solyc01g099380.2, Solyc05g039990.2, Solyc02g082630.2, Solyc07g065430.2, Solyc09g013150.2, Solyc10g050690.1, Solyc09g089810.1, Solyc08g013830.1, Solyc12g035250.1, Solyc05g007550.1,
Solyc04g012010.2, Solyc11g021020.1, Solyc06g035750.1, AADC1B, Solyc04g080410.1, Solyc08g016020.2, Solyc02g067190.2, Solyc06g036470.1, Solyc09g018910.1, Solyc01g005980.2, Solyc04g079010.1, Solyc03g115980.1, Solyc07g065060.1, Solyc05g008110.2, Solyc02g020890.2, Solyc09g008200.2, Solyc06g035960.2, Solyc09g075610.2, Solyc06g069680.1, Solyc05g018180.2, Solyc01g109200.2, Solyc09g059440.1, Solyc09g091520.1, Solyc09g065200.2, VGT2,
Solyc09g055320.1, Solyc01g099290.2, Solyc01g104250.2, Solyc10g076860.1, ARF17, Solyc06g009710.2, Solyc06g008890.2, Solyc00g125260.1, Solyc02g078510.2, Solyc03g061650.1, Solyc04g025460.1, Solyc01g006430.2, Solyc05g010100.2, Solyc01g005250.2, Solyc09g011180.1, PME3, Solyc05g043380.1, Solyc04g082150.1, SIP, Solyc02g078410.1, Prg1, Solyc01g097890.2, Solyc05g050630.2, Solyc08g068600.2, Solyc02g086350.2,
Solyc09g059880.1, Solyc08g006170.1, Solyc12g042190.1, sbt4b, Solyc01g010740.2, Solyc12g062420.1, Solyc01g107090.2, Solyc06g030590.1, Solyc09g055370.1, Solyc12g017850.1, Solyc02g094630.2, Solyc00g014390.1, Solyc06g066830.2, Solyc10g084030.1, Solyc04g082080.1, Solyc04g076320.2, Solyc03g083630.1, Solyc04g017850.1, Solyc09g061930.2, Solyc07g052490.2, GRXS25, Solyc09g064320.2, Solyc03g123960.2, Solyc05g041760.1, Solyc02g030080.2,
Solyc12g088660.1, Solyc09g005270.2, Solyc06g051320.2, Solyc05g009780.2, Solyc01g111960.2, Solyc09g014580.2, Solyc08g075090.2, Solyc12g042090.1, Solyc03g033370.2, Solyc03g019950.2, Solyc01g006390.2, Solyc09g091060.2, Solyc06g074970.1, Solyc03g098000.2, Solyc02g085530.1, Solyc09g089510.2, Solyc01g080910.2, Solyc10g051010.1, Solyc01g098840.2, Solyc02g061760.2, Solyc06g065570.2, AADC1A, Solyc03g070470.1, Solyc01g012690.1, Solyc08g078250.2,
Solyc06g053640.1, Solyc03g083650.2, Solyc03g034040.1, Solyc11g068390.1, Solyc03g112320.2, Solyc07g063990.1, Solyc03g118270.1, Solyc09g065590.2, Solyc02g081760.1, Solyc05g055720.1, Solyc09g012030.1, Solyc06g051730.2, Solyc07g043390.2, Solyc01g066490.2, Solyc03g122280.2, Solyc06g076700.1, Solyc01g109190.1, Solyc04g017800.1, Solyc04g018020.1, Solyc04g050490.2, Solyc03g078070.1, Solyc04g072650.1, Solyc12g036100.1, Solyc12g010650.1, Solyc01g088790.2,
Solyc03g093310.2, Solyc01g097060.2, Solyc09g018200.1, Solyc06g072020.1, Solyc05g009970.2, Solyc02g077130.1, Solyc06g050770.2, Solyc09g098510.2, Solyc08g060870.1, Solyc12g005840.1, Solyc12g088960.1, Solyc01g058020.2, Solyc12g017910.1, GAME18, Solyc10g049630.1, Solyc06g069830.1, Solyc11g012060.1, Solyc02g093350.2, Solyc08g080960.2, Solyc09g083050.2, Solyc08g036580.1, Solyc09g018430.2, Solyc09g082400.1, Solyc01g017740.1, Solyc07g007590.1,
Solyc06g071120.2, Solyc01g049640.1, Solyc03g119530.2, Solyc03g060510.2, Solyc12g009130.1, NHX1, Solyc06g036010.1, Solyc09g005800.2, Solyc03g025100.1, Solyc07g008170.2, Solyc08g068670.2, Solyc03g013100.1, SGT1, Solyc10g012370.2, Solyc09g048980.2, Solyc07g063390.2, Solyc10g083410.1, VP1, Solyc03g019690.1, Solyc09g082770.2, Solyc10g055280.1, Solyc07g005890.2, Solyc03g124050.2, Solyc12g011440.1, Solyc03g112070.2,
Solyc01g105620.2, Solyc04g040150.1, Solyc01g067550.2, Solyc08g068130.1, Solyc02g079160.2, Solyc09g066070.2, Solyc00g010540.1, Solyc01g017590.1, Solyc01g005580.2, Solyc10g083230.1, Solyc05g014180.1, Solyc01g108420.2, Solyc09g082650.2, Solyc03g044990.1, Solyc09g089800.1, Solyc03g063160.1, Solyc07g062020.1, Solyc02g072200.1, Solyc03g115130.2, Solyc01g109780.2, Solyc12g099270.1, Solyc11g013150.1, Solyc05g010110.1, Solyc10g055310.1, Solyc02g038690.1,
Solyc11g008670.1, Solyc06g068560.2, Solyc08g008630.2, Solyc12g005150.1, Solyc03g122290.2, Solyc04g026380.2, Solyc01g081110.2, Solyc04g078700.2, Solyc04g015660.1, Solyc06g051330.1, Solyc08g067630.2, Solyc02g068610.1, Solyc04g078240.1, Solyc07g044950.1, Solyc09g075480.2, Solyc11g028010.1, Solyc10g006660.2, Solyc01g079830.2, Solyc07g053800.2, Solyc09g007220.1, Solyc06g073010.2, Solyc09g089490.2, Solyc09g011140.2, Solyc10g074780.1, Solyc01g090870.1,
Solyc09g089530.2, Solyc02g014750.1, Solyc00g006820.2, Solyc06g009020.2, Solyc05g050720.2, Solyc04g064800.2, Solyc12g007150.1, Solyc11g011310.1, Solyc04g007120.2, Solyc05g055830.2, Solyc07g063590.2, Solyc05g026310.2, Solyc04g015320.1, Solyc08g036660.2, Solyc08g061620.1, Solyc10g007050.2, Solyc05g010120.2, Solyc11g030450.1, FBA7, Solyc02g071840.1, Solyc08g076400.2, Solyc03g032000.2, Solyc02g089770.2, Solyc08g006230.2, Solyc01g058100.2,
Solyc10g024430.1, Solyc12g049480.1, Solyc07g043650.1, Solyc04g005830.2, Solyc07g017390.1, Solyc05g007930.2, Solyc01g090180.2, Solyc11g020000.1, Solyc03g006250.2, Solyc03g059330.1, Solyc02g044030.1, Solyc06g060090.2, Solyc09g009970.2
